Organism: Methyloceanibacter caenitepidi. Proteins placed by automatic annotation (unreviewed entries).

Sub-pathway: IMP from hypoxanthine
Step 1 of 1: hypoxanthine phosphoribosyltransferase (EC 2.4.2.8). Genes: GL4_0006 (A0A0A8JYR0)
  IMP + diphosphate = hypoxanthine + 5-phospho-alpha-D-ribose 1-diphosphate [RHEA:17973]
  GMP + diphosphate = guanine + 5-phospho-alpha-D-ribose 1-diphosphate [RHEA:25424]

Pathway: IMP biosynthesis via salvage pathway (purine metabolism) in Methyloceanibacter caenitepidi.
